A KEGG organism pathway
Organism: Oryctolagus cuniculus (rabbit) (Eukaryotes > Animals > Mammals > Lagomorpha)
Projected from a reference pathway through KEGG orthologs, so not all of it need apply to this organism.

Interactions and regulation (reference wiring, genes placed by orthology):
Key: -> activation, -| inhibition, => induced expression, =| repressed expression, --- binding, -+- dissociation, ..> indirect effect, -/- lost interaction, ... state change.
CYBB -> CAMK2G group (CAMK2G, CAMK2D, CAMK2A, CAMK2B)
CAMK2G group -> the complex of SLC25A4 group (SLC25A4, SLC25A5, SLC25A31, 100342972 [SLC25A4S], 100348057 [SLC25A4S], 100349768 [SLC25A4S], 100354802 [SLC25A4S], 100356326 [SLC25A4S]) + VDAC1 group (VDAC1, VDAC2, VDAC3, 100349506 [VDAC1]) + PPID (indirect effect)
TNF -> TNFRSF1A
TNFRSF1A -> TRADD
TRADD --- TRAF5; RIPK1
TRAF5 --- the complex of BIRC2 group (BIRC2, BIRC3, XIAP, 100345253 [XIAP]) + RBCK1/RNF31
the complex of BIRC2 group + RBCK1/RNF31 -| RIPK1 (ubiquitination)
RBCK1/RNF31 --- BIRC2 group; SPATA2/SPATA2L
SPATA2/SPATA2L -> CYLD/127487650 [CYLD]
CYLD/127487650 [CYLD] -> RIPK1
CFLAR -| CASP8
CASP8 -| CYLD/127487650 [CYLD]; RIPK1
the complex of VDAC1 group + PPID --- SLC25A4 group
FASLG -> FAS
IFNB1 group (IFNB1, IFNG, 100353390 [IFNA], 100354654 [IFNA], 100355669 [IFNA], 100355912 [IFNA], 100356419 [IFNA], 100356678 [IFNA], 100357194 [IFNA], 100357708 [IFNA]) -> IFNAR1 group (IFNAR1, IFNAR2, IFNGR1, IFNGR2)
IFNAR1 group -> JAK1 group (JAK1, JAK2, JAK3, TYK2)
JAK1 group -> STAT1 group (STAT1, STAT2, STAT3, STAT4, STAT5A, STAT5B, STAT6, 127488928 [STAT1], 127491150 [STAT2], 127488925 [STAT4])
STAT1 group => EIF2AK2; RIPK1
RIPK1 -| SLC25A4 group (indirect effect)
EIF2AK2 -> RIPK1
TLR4 -> TICAM2
IRF9 --- STAT1 group
USP21 -> RIPK1
SQSTM1 -> RIPK1
HSP90AA1/HSP90AB1 -> RIPK1
Calcium cation -> PLA2G4A group (PLA2G4A, PLA2G4F, PLA2G4D, PLA2G4E, PLA2G4C, PLA2G4B); CAPN1/CAPN2
MAPK10/MAPK9/MAPK8 -| FTH1/FTL (indirect effect)
PARP1 -> Calcium cation
CAPN1/CAPN2 -> BID
BID -> BAX
BAX -> AIFM1
BCL2 -| BAX
PGAM5 -> DNM1L (dephosphorylation)
H2AZ2 group (H2AZ2, MACROH2A1, MACROH2A2, H2AZ1, H2AC21, H2AJ, H2AX, H2AL3, H2AC25, 100338182 [H2A], 100340697 [H2A], 100342635 [H2A], 100344660 [H2A], 100344695 [H2A], 100345168 [H2A], 100345205 [H2A], 100345939 [H2A], 100346499 [H2A], 100346975 [H2A], 100347019 [H2A], 100347535 [H2A], 100348485 [H2A], 100348744 [H2A], 100350091 [H2A], 100353691 [H2A], 100357425 [H2A], 100357913 [H2A], 103345138 [H2A]) --- the complex of AIFM1 + PPIA group (PPIA, 100338425 [PPIA], 100339459 [PPIA], 100350633 [PPIA])
CASP1 -> IL1B

Genes:
IFNG (100008602): interferon gamma [K04687]
FAS (100008609): Fas cell surface death receptor [K04390]
PPIA (100008724): peptidylprolyl isomerase [K03767; EC 5.2.1.8]
PLA2G4A (100008748): phospholipase A2 group IVA [K16342; EC 3.1.1.4]
VDAC1 (100008751): voltage dependent anion channel 1 [K05862]
VDAC3 (100008752): voltage dependent anion channel 3 [K15041]
CYBB (100008801): cytochrome b-245 beta polypeptide [K21421; EC 1.-.-.-]
PYGM (100008972): glycogen phosphorylase, muscle associated [K00688; EC 2.4.1.1]
IL1B (100008990): interleukin 1 beta [K04519]
EIF2AK2 (100009013): eukaryotic translation initiation factor 2 alpha kinase 2 [K16195; EC 2.7.11.1]
TLR3 (100009024): toll-like receptor 3 precursor [K05401]
TNF (100009088): tumor necrosis factor [K03156]
CAPN1 (100009089): calpain 1 [K01367; EC 3.4.22.52]
CAPN2 (100009092): calpain 2 [K03853; EC 3.4.22.53]
ALOX15 (100009114): arachidonate 15-lipoxygenase [K00460; EC 1.13.11.33]
IL1A (100009250): interleukin 1 alpha [K04383]
FTL (100009254): ferritin light chain [K13625]
SLC25A4 (100009414): solute carrier family 25 member 4 [K05863]
VDAC2 (100009473): voltage dependent anion channel 2 [K15040]
TLR4 (100009497): toll like receptor 4 [K10160]
FTH1 (100009597): ferritin heavy chain [K00522; EC 1.16.3.1]
CAMK2G (100101556): calcium/calmodulin dependent protein kinase II gamma [K04515; EC 2.7.11.17]
CAMK2D (100101557): calcium/calmodulin dependent protein kinase II delta [K04515; EC 2.7.11.17]
CASP1 (100101588): caspase-1 isoform X1 [K01370; EC 3.4.22.36]
H2AZ2 (100328558): histone H2A.V [K11251]
HMGB1 (100328641): high mobility group box 1 [K10802]
XIAP (100328700): X-linked inhibitor of apoptosis [K04725; EC 2.3.2.27]
SLC25A5 (100337764): solute carrier family 25 member 5 [K05863]
TRADD (100337888): TNFRSF1A associated via death domain [K03171]
MAPK10 (100337999): mitogen-activated protein kinase 10 [K04440; EC 2.7.11.24]
IFNAR2 (100338097): interferon alpha and beta receptor subunit 2 [K05131]
BIRC2 (100338118): baculoviral IAP repeat containing 2 [K16060]
VPS4B (100338152): vacuolar protein sorting 4 homolog [K12196]
100338182: histone H2A-Bbd type 1-like [K11251]
100338425: peptidyl-prolyl cis-trans isomerase A-like [K03767; EC 5.2.1.8]
CHMP2B (100338505): charged multivesicular body protein 2b [K12192]
IFNAR1 (100338604): interferon alpha and beta receptor subunit 1 [K05130]
HSP90AA1 (100338694): heat shock protein 90 alpha family class [K04079]
PGAM5 (100338700): PGAM family member 5, mitochondrial serine/threonine protein phosphatase [K15637; EC 3.1.3.16]
DNM1L (100338814): dynamin 1 like [K17065; EC 3.6.5.5]
IFNGR2 (100338854): interferon gamma receptor 2 [K05133]
USP21 (100339324): ubiquitin carboxyl-terminal hydrolase 21 [K21634; EC 3.4.19.12]
100339459: peptidyl-prolyl cis-trans isomerase A-like [K03767; EC 5.2.1.8]
TRAF5 (100340005): TNF receptor associated factor 5 [K09849]
BIRC3 (100340120): baculoviral IAP repeat containing 3 [K16060]
VPS4A (100340140): vacuolar protein sorting 4 homolog [K12196]
PLA2G4F (100340517): phospholipase A2 group IVF [K16342; EC 3.1.1.4]
PPID (100340606): peptidyl-prolyl cis-trans isomerase D [K05864; EC 5.2.1.8]
100340697: histone H2A-Bbd type 1-like [K11251]
PLA2G4D (100340775): phospholipase A2 group IVD [K16342; EC 3.1.1.4]
CHMP2A (100340798): charged multivesicular body protein 2a [K12191]
PLA2G4E (100341033): phospholipase A2 group IVE [K16342; EC 3.1.1.4]
PLA2G4C (100341237): phospholipase A2 group IVC [K16342; EC 3.1.1.4]
CAMK2A (100341507): calcium/calmodulin dependent protein kinase II alpha [K04515; EC 2.7.11.17]
MACROH2A1 (100341677): core histone macro-H2A.1 [K11251]
IFNGR1 (100341787): interferon gamma receptor 1 [K05132]
SQSTM1 (100342157): sequestosome-1 isoform X1 [K14381]
100342308: high mobility group protein B1-like [K10802]
PYGB (100342407): glycogen phosphorylase [K00688; EC 2.4.1.1]
CAMK2B (100342451): calcium/calmodulin dependent protein kinase II beta [K04515; EC 2.7.11.17]
100342635: histone H2A type 1-E [K11251]
MAPK9 (100342664): mitogen-activated protein kinase 9 [K04440; EC 2.7.11.24]
IFNB1 (100342931): interferon beta 1 [K05415]
100342972: solute carrier family 25 (mitochondrial adenine nucleotide translocator), member 4/5/6/31 [K05863]
CHMP1A (100343113): charged multivesicular body protein 1a [K12197]
STAT1 (100343893): signal transducer and activator of transcription 1 [K11220]
MACROH2A2 (100343925): core histone macro-H2A.2 [K11251]
100343946: high mobility group protein B1-like [K10802]
100343960: LOW QUALITY PROTEIN: vacuolar protein sorting-associated protein 4A-like [K12196]
FASLG (100344073): Fas ligand [K04389]
STAT4 (100344146): signal transducer and activator of transcription 4 [K11222]
STAT6 (100344264): signal transducer and activator of transcription 6 [K11225]
IRF9 (100344432): interferon regulatory factor 9 [K04693]
STAT2 (100344467): signal transducer and activator of transcription 2 [K11221]
TYK2 (100344622): tyrosine kinase 2 [K11219; EC 2.7.10.2]
100344660: histone H2A type 1-E [K11251]
100344695: histone H2A type 1-H [K11251]
100345168: histone H2A type 1 [K11251]
100345205: histone H2A type 1 [K11251]
CHMP5 (100345211): charged multivesicular body protein 5 [K12198]
TICAM2 (100345225): toll-like receptor adaptor molecule 2 [K05409]
100345253: E3 ubiquitin-protein ligase XIAP-like [K04725; EC 2.3.2.27]
CHMP7 (100345904): charged multivesicular body protein 7 isoform X1 [K15053]
100345939: histone H2A type 1-E [K11251]
TNFRSF1A (100346106): TNF receptor superfamily member 1A [K03158]
SLC25A31 (100346477): solute carrier family 25 member 31 [K05863]
100346499: histone H2A type 1 [K11251]
MAPK8 (100346929): mitogen-activated protein kinase 8 [K04440; EC 2.7.11.24]
CFLAR (100346964): CASP8 and FADD like apoptosis regulator [K04724]
100346975: histone H2A type 1-C [K11251]
100347019: histone H2A type 1-H [K11251]
PARP1 (100347336): poly(ADP-ribose) polymerase 1 [K24070; EC 2.4.2.30]
PYGL (100347428): glycogen phosphorylase L [K00688; EC 2.4.1.1]
CHMP4C (100347474): charged multivesicular body protein 4c isoform X1 [K24782]
100347535: histone H2A type 1 [K11251]
RBCK1 (100347560): ranBP-type and C3HC4-type zinc finger-containing protein 1 isoform X1 [K10630; EC 2.3.2.31]
AIFM1 (100347778): apoptosis-inducing factor 1 [K04727; EC 1.-.-.-]
CHMP4B (100347889): charged multivesicular body protein 4B [K12194]
100348057: solute carrier family 25 (mitochondrial adenine nucleotide translocator), member 4/5/6/31 [K05863]
STAT5B (100348267): signal transducer and activator of transcription 5B [K11224]
H2AZ1 (100348415): histone H2A.Z [K11251]
RNF31 (100348420): E3 ubiquitin-protein ligase RNF31 isoform X1 [K11974; EC 2.3.2.31]
CASP8 (100348477): caspase 8 [K04398; EC 3.4.22.61]
100348485: histone H2A type 1-E [K11251]
STAT5A (100348518): signal transducer and activator of transcription 5A [K11223]
100348744: histone H2A type 1 [K11251]
STAT3 (100348778): signal transducer and activator of transcription 3 [K04692]
100349506: LOW QUALITY PROTEIN: voltage-dependent anion-selective channel protein 1-like [K05862]
CHMP1B (100349753): charged multivesicular body protein 1b [K12197]
100349768: ADP/ATP translocase 1 [K05863]
100350091: histone H2A type 1-A [K11251]
TNFAIP3 (100350259): TNF alpha induced protein 3 [K11859; EC 3.4.19.12]
100350633: peptidyl-prolyl cis-trans isomerase A-like [K03767; EC 5.2.1.8]
H2AC21 (100350918): histone H2A type 2-B [K11251]
TRPM7 (100350932): LOW QUALITY PROTEIN: transient receptor potential cation channel subfamily M member 7 [K04982; EC 2.7.11.1]
H2AJ (100350997): histone H2A.J [K11251]
GLUD1 (100351029): glutamate dehydrogenase 1 [K00261; EC 1.4.1.3]
100352110: apoptosis-associated speck-like protein containing a CARD [K12799]
JAK1 (100352594): Janus kinase 1 [K11217; EC 2.7.10.2]
RIPK1 (100352965): receptor interacting serine/threonine kinase 1 [K02861; EC 2.7.11.1]
100353094: high mobility group protein B1-like [K10802]
100353390: interferon alpha-21-like [K05414]
100353691: histone H2A type 2-A [K11251]
SMPD1 (100353898): sphingomyelin phosphodiesterase 1 [K12350; EC 3.1.4.12]
CYLD (100354572): CYLD lysine 63 deubiquitinase [K08601; EC 3.4.19.12]
100354654: interferon alpha-21-like [K05414]
100354802: solute carrier family 25 (mitochondrial adenine nucleotide translocator), member 4/5/6/31 [K05863]
100355669: interferon alpha-21-like [K05414]
BAX (100355675): BCL2 associated X, apoptosis regulator [K02159]
TNFSF10 (100355808): tumor necrosis factor superfamily member 10 [K04721]
100355912: interferon alpha-5-like [K05414]
BID (100355991): BH3 interacting domain death agonist [K04726]
IL33 (100356081): interleukin 33 [K12967]
100356237: high mobility group protein B1-like [K10802]
100356326: ADP/ATP translocase 2 [K05863]
100356419: interferon alpha-14-like [K05414]
100356678: interferon alpha-1/13-like [K05414]
100357194: interferon alpha-21-like [K05414]
100357425: histone H2A-Bbd type 1-like [K11251]
100357708: interferon alpha-21-like [K05414]
CHMP3 (100357809): charged multivesicular body protein 3 isoform X1 [K12193]
100357913: histone H2A type 2-C [K11251]
JAK2 (100358134): Janus kinase 2 [K04447; EC 2.7.10.2]
HSP90AB1 (100358690): heat shock protein 90 alpha family class [K04079]
H2AX (100358742): histone H2AX [K11251]
100358889: high mobility group protein B1 [K10802]
100359149: high mobility group protein B1 [K10802]
GLUL (100359274): glutamate-ammonia ligase [K01915; EC 6.3.1.2]
PLA2G4B (100533118): phospholipase A2 group IVB [K16342; EC 3.1.1.4]
103345138: histone H2A type 1 [K11251]
BCL2 (103349397): BCL2, apoptosis regulator [K02161]
H2AL3 (103351788): histone H2A-Bbd type 1 [K11251]
SPATA2 (108176001): spermatogenesis-associated protein 2 [K17595]
CHMP4A (127482580): charged multivesicular body protein 4a [K12194]
JAK3 (127486194): tyrosine-protein kinase JAK3 [K11218; EC 2.7.10.2]
CHMP6 (127486509): charged multivesicular body protein 6 [K12195]
127487650: LOW QUALITY PROTEIN: ubiquitin carboxyl-terminal hydrolase CYLD-like [K08601; EC 3.4.19.12]
127488925: signal transducer and activator of transcription 4-like [K11222]
127488928: signal transducer and activator of transcription 1-alpha/beta [K11220]
127489134: vacuolar protein sorting-associated protein 4A isoform X1 [K12196]
SPATA2L (127490017): spermatogenesis-associated protein 2 [K17595]
H2AC25 (127490210): histone H2A [K11251]
127491150: LOW QUALITY PROTEIN: signal transducer and activator of transcription 2-like [K11221]
127492411: charged multivesicular body protein 1b [K12197]

Compounds on the reference map, across all species:
ATP; Hydrogen peroxide; Calcium cation; N-Acylsphingosine; Arachidonate; Magnesium cation; Sphingosine; Sphingomyelin; N-Methyl-N'-nitro-N-nitrosoguanidine; Hydroxyl radical

The pathway described above: Necroptosis - Oryctolagus cuniculus (rabbit)
KEGG pathway ocu04217
Class: Cellular Processes > Cell growth and death

Necroptosis is a programmed form of necrosis. It can be initiated by different stimuli, such as tumor necrosis factor (TNF), TNF-related apoptosis-inducing ligand (TRAIL), Fas ligand (FasL), interferon (IFN), LPS, viral DNA or RNA, DNA-damage agent and requires the kinase activity of receptor-interacting protein 1 (RIPK1) and RIPK3. Its execution involves ROS generation, calcium overload, the opening of the mitochondrial permeability transition pore, mitochondrial fission, inflammatory response and chromatinolysis. Necroptosis participates in many pathogenesis of diseases, including neurological diseases, retinal disorders, acute kidney injury, inflammatory diseases and microbial infections.

Related pathways:
Alanine, aspartate and glutamate metabolism; Apoptosis; TNF signaling pathway; Glucagon signaling pathway

References:
Vandenabeele P et al. Molecular mechanisms of necroptosis: an ordered cellular explosion. Nat Rev Mol Cell Biol 11:700-14 (2010) doi:10.1038/nrm2970
Brenner D et al. Regulation of tumour necrosis factor signalling: live or let die. Nat Rev Immunol 15:362-74 (2015) doi:10.1038/nri3834
Conrad M et al. Regulated necrosis: disease relevance and therapeutic opportunities. Nat Rev Drug Discov 15:348-66 (2016) doi:10.1038/nrd.2015.6
Ofengeim D and Yuan J. Regulation of RIP1 kinase signalling at the crossroads of inflammation and cell death. Nat Rev Mol Cell Biol 14:727-36 (2013) doi:10.1038/nrm3683
Murphy JM and Vince JE. Post-translational control of RIPK3 and MLKL mediated necroptotic cell death. F1000Res 4:F1000 Faculty Rev-1297 (2015) doi:10.12688/f1000research.7046.1
Vanden Berghe T et al. Regulated necrosis: the expanding network of non-apoptotic cell death pathways. Nat Rev Mol Cell Biol 15:135-47 (2014) doi:10.1038/nrm3737
Dondelinger Y et al. An evolutionary perspective on the necroptotic pathway. Trends Cell Biol 26:721-32 (2016) doi:10.1016/j.tcb.2016.06.004
Thapa RJ et al. DAI Senses Influenza A Virus Genomic RNA and Activates RIPK3-Dependent Cell Death. Cell Host Microbe 20:674-681 (2016) doi:10.1016/j.chom.2016.09.014
Yuan J et al. Roles of Caspases in Necrotic Cell Death. Cell 167:1693-1704 (2016) doi:10.1016/j.cell.2016.11.047
Jorgensen I et al. Programmed cell death as a defence against infection. Nat Rev Immunol 17:151-164 (2017) doi:10.1038/nri.2016.147
Vandenabeele P et al. The role of the kinases RIP1 and RIP3 in TNF-induced necrosis. Sci Signal 3:re4 (2010) doi:10.1126/scisignal.3115re4
Vanlangenakker N et al. Many stimuli pull the necrotic trigger, an overview. Cell Death Differ 19:75-86 (2012) doi:10.1038/cdd.2011.164
Moriwaki K and Chan FK. RIP3: a molecular switch for necrosis and inflammation. Genes Dev 27:1640-9 (2013) doi:10.1101/gad.223321.113
Humphries F et al. RIP kinases: key decision makers in cell death and innate immunity. Cell Death Differ 22:225-36 (2015) doi:10.1038/cdd.2014.126
Wegner KW et al. Complex Pathologic Roles of RIPK1 and RIPK3: Moving Beyond Necroptosis. Trends Pharmacol Sci 38:202-225 (2017) doi:10.1016/j.tips.2016.12.005
Kupka S et al. SPATA2-Mediated Binding of CYLD to HOIP Enables CYLD Recruitment to Signaling Complexes. Cell Rep 16:2271-80 (2016) doi:10.1016/j.celrep.2016.07.086
Goodall ML et al. The Autophagy Machinery Controls Cell Death Switching between Apoptosis and Necroptosis. Dev Cell 37:337-49 (2016) doi:10.1016/j.devcel.2016.04.018
Xu G et al. Ubiquitin-specific peptidase 21 inhibits tumor necrosis factor alpha-induced nuclear factor kappaB activation via binding to and deubiquitinating receptor-interacting protein 1. J Biol Chem 285:969-78 (2010) doi:10.1074/jbc.M109.042689
Jacobsen AV and Silke J. The importance of being chaperoned: HSP90 and necroptosis. Cell Chem Biol 23:205-7 (2016) doi:10.1016/j.chembiol.2016.02.003
Gurung P et al. A20 is a regulator of necroptosis. Nat Immunol 16:596-7 (2015) doi:10.1038/ni.3174
Feng N and Anderson ME. CaMKII is a nodal signal for multiple programmed cell death pathways in heart. J Mol Cell Cardiol 103:102-109 (2017) doi:10.1016/j.yjmcc.2016.12.007
Zhivotovsky B et al. Adenine nucleotide translocase: a component of the phylogenetically conserved cell death machinery. Cell Death Differ 16:1419-25 (2009) doi:10.1038/cdd.2009.118
Thapa RJ et al. Interferon-induced RIP1/RIP3-mediated necrosis requires PKR and is licensed by FADD and caspases. Proc Natl Acad Sci U S A 110:E3109-18 (2013) doi:10.1073/pnas.1301218110
Thapa RJ et al. NF-kappaB protects cells from gamma interferon-induced RIP1-dependent necroptosis. Mol Cell Biol 31:2934-46 (2011) doi:10.1128/MCB.05445-11
Sridharan H and Upton JW. Programmed necrosis in microbial pathogenesis. Trends Microbiol 22:199-207 (2014) doi:10.1016/j.tim.2014.01.005
Cabon L et al. BID regulates AIF-mediated caspase-independent necroptosis by promoting BAX activation. Cell Death Differ 19:245-56 (2012) doi:10.1038/cdd.2011.91
Baritaud M et al. Histone H2AX: The missing link in AIF-mediated caspase-independent programmed necrosis. Cell Cycle 9:3166-73 (2010) doi:10.4161/cc.9.16.12887
Upton JW and Kaiser WJ. DAI Another Way: Necroptotic Control of Viral Infection. Cell Host Microbe 21:290-293 (2017) doi:10.1016/j.chom.2017.01.016
Silke J et al. The diverse role of RIP kinases in necroptosis and inflammation. Nat Immunol 16:689-97 (2015) doi:10.1038/ni.3206
Guo H and Kaiser WJ. ESCRTing Necroptosis. Cell 169:186-187 (2017) doi:10.1016/j.cell.2017.03.030
Gong YN et al. ESCRT-III Acts Downstream of MLKL to Regulate Necroptotic Cell Death and Its Consequences. Cell 169:286-300.e16 (2017) doi:10.1016/j.cell.2017.03.020
Petrie EJ et al. Insane in the membrane: a structural perspective of MLKL function in necroptosis. Immunol Cell Biol 95:152-159 (2017) doi:10.1038/icb.2016.125
Cai Z et al. Plasma membrane translocation of trimerized MLKL protein is required for TNF-induced necroptosis. Nat Cell Biol 16:55-65 (2014) doi:10.1038/ncb2883
Lawlor KE et al. RIPK3 promotes cell death and NLRP3 inflammasome activation in the absence of MLKL. Nat Commun 6:6282 (2015) doi:10.1038/ncomms7282
Shlomovitz I et al. Mechanisms of RIPK3-induced inflammation. Immunol Cell Biol 95:166-172 (2017) doi:10.1038/icb.2016.124
